Urate degradation in Gluconacetobacter tumulicola

Class: Purine metabolism. Proteins placed by automatic annotation (unreviewed entries).

Sub-pathway: (S)-allantoin from urate
Step 3 of 3: 2-oxo-4-hydroxy-4-carboxy-5-ureidoimidazoline decarboxylase (EC 4.1.1.97). Genes: uraD (HLH29_03795, A0A7W4P7G3)
  5-hydroxy-2-oxo-4-ureido-2,5-dihydro-1H-imidazole-5-carboxylate + H(+) = (S)-allantoin + CO2 [RHEA:26301]
